Organism: Planctomicrobium piriforme. Proteins placed by automatic annotation (unreviewed entries).

Member: apolipoprotein N-acyltransferase (EC 2.3.1.269). Genes: lnt (SAMN05421753_10110, A0A1I3AQI3)
  N-terminal S-1,2-diacyl-sn-glyceryl-L-cysteinyl-[lipoprotein] + a glycerophospholipid = N-acyl-S-1,2-diacyl-sn-glyceryl-L-cysteinyl-[lipoprotein] + a 2-acyl-sn-glycero-3-phospholipid + H(+) [RHEA:48228]

Pathway: lipoprotein biosynthesis (N-acyl transfer) (protein modification) in Planctomicrobium piriforme.
